AGORA2 Mobiluncus holmesii ATCC 35242: Ubiquinone and other terpenoid-quinone biosynthesis
Organism: Mobiluncus holmesii ATCC 35242
17 reactions and 6 genes.
Reactions are grouped by the subsystem they have in other AGORA2 strains.

- 4-hydroxybenzoate + all-trans-Octaprenyl diphosphate → 3-Octaprenyl-4-hydroxybenzoate + Diphosphate in the cytoplasm. Hydroxybenzoate octaprenyltransferase (EC 2.5.1.39), no gene assigned.
- 3-Octaprenyl-4-hydroxybenzoate + H+ → 2-Octaprenylphenol + CO2 in the cytoplasm. Octaprenyl-hydroxybenzoate decarboxylase (EC 4.1.1.-), no gene assigned.
- 2-Octaprenylphenol + 2 ATP + 3 H2O + NAD+ → 2-Octaprenyl-6-hydroxyphenol + 2 ADP + 3 H+ + NADH + 2 phosphate in the cytoplasm. 2-Octaprenylphenol hydroxylase (anaerobic), no gene assigned.
- 2-Octaprenyl-6-hydroxyphenol + S-Adenosyl-L-methionine → 2-Octaprenyl-6-methoxyphenol + S-Adenosyl-L-homocysteine + H+ in the cytoplasm. 2-octaprenyl-6-hydroxyphenol methylase (EC 2.1.1.222, 2.1.1.64), no gene assigned.
- 2-Octaprenyl-6-methoxyphenol + 2 ATP + 3 H2O + NAD+ → 2-Octaprenyl-6-methoxy-1,4-benzoquinol + 2 ADP + 3 H+ + NADH + 2 phosphate in the cytoplasm. 2-octaprenyl-6-methoxyphenol hydroxylase (anaerobic) (EC 1.14.13.-), no gene assigned.
- 2-Octaprenyl-6-methoxy-1,4-benzoquinol + S-Adenosyl-L-methionine → 2-Octaprenyl-3-methyl-6-methoxy- 1,4-benzoquinol + S-Adenosyl-L-homocysteine + H+ in the cytoplasm. 2-Octaprenyl-6-methoxy-benzoquinol methylase (EC 2.1.1.201), no gene assigned.
- 2-Octaprenyl-3-methyl-6-methoxy- 1,4-benzoquinol + 2 ATP + 3 H2O + NAD+ → 2-Octaprenyl-3-methyl-5-hydroxy-6-methoxy-1,4-benzoquinol + 2 ADP + 3 H+ + NADH + 2 phosphate in the cytoplasm. 2-Octaprenyl-3-methyl-6-methoxy-1,4-benzoquinol hydroxylase (anaerobic) (EC 1.14.13.-), no gene assigned.
- 2-Octaprenyl-3-methyl-5-hydroxy-6-methoxy-1,4-benzoquinol + S-Adenosyl-L-methionine → S-Adenosyl-L-homocysteine + H+ + Ubiquinol-8 in the cytoplasm. 3-Dimethylubiquinonol 3-methyltransferase (EC 2.1.1.64), no gene assigned.
- chorismate ⇌ Isochorismate in the cytoplasm. isochorismate synthase (EC 5.4.99.6), encoded by HMPREF0576_RS06395 or HMPREF0576_RS06395.
- 2-Oxoglutarate + H+ + Isochorismate → 2-Succinyl-5-enolpyruvyl-6-hydroxy-3-cyclohexene-1-carboxylate + CO2 in the cytoplasm. 2-succinyl-5-enolpyruvyl-6-hydroxy-3-cyclohexene-1-carboxylic-acid synthase (EC 2.2.1.9), encoded by HMPREF0576_RS06430.
- 2-Succinyl-5-enolpyruvyl-6-hydroxy-3-cyclohexene-1-carboxylate → 2-Succinyl-6-hydroxy-2,4-cyclohexadiene-1-carboxylate + Pyruvate in the cytoplasm. 2-succinyl-6-hydroxy-2,4-cyclohexadiene-1-carboxylate synthase (EC 4.2.99.20), no gene assigned.
- 2-Succinyl-6-hydroxy-2,4-cyclohexadiene-1-carboxylate → H2O + o-Succinylbenzoate in the cytoplasm. O-succinylbenzoate-CoA synthase (EC 4.2.1.-), encoded by HMPREF0576_RS06450.
- ATP + CoA + o-Succinylbenzoate → AMP + Diphosphate + O-Succinylbenzoyl-CoA in the cytoplasm. o-succinylbenzoate-CoA ligase (EC 6.2.1.26), encoded by HMPREF0576_RS06470.
- H+ + O-Succinylbenzoyl-CoA → 1,4-Dihydroxy-2-naphthoyl-CoA + H2O in the cytoplasm. 1,4-dihydroxy-2-naphthoyl-CoA synthase, encoded by HMPREF0576_RS06460.
- O-Succinylbenzoyl-CoA → CoA + 1,4-Dihydroxy-2-naphthoate in the cytoplasm. naphthoate synthase (EC 4.1.3.36), encoded by HMPREF0576_RS06460.
- 1,4-Dihydroxy-2-naphthoate + H+ + all-trans-Octaprenyl diphosphate → 2-Demethylmenaquinol 8 + CO2 + Diphosphate in the cytoplasm. 1,4-dihydroxy-2-naphthoate octaprenyltransferase (EC 2.5.1.74), encoded by HMPREF0576_RS06535.
- 2-Demethylmenaquinol 8 + S-Adenosyl-L-methionine → S-Adenosyl-L-homocysteine + H+ + Menaquinol 8 in the cytoplasm. S-adenosylmethione:2-demthylmenaquinole methyltransferase (menaquinone 8) (EC 2.1.1.163), no gene assigned.

Genes: HMPREF0576_RS06535, HMPREF0576_RS06460, HMPREF0576_RS06395, HMPREF0576_RS06430, HMPREF0576_RS06470, HMPREF0576_RS06450